Siroheme biosynthesis in Pseudomonas kielensis

Class: Porphyrin-containing compound metabolism. Proteins placed by automatic annotation (unreviewed entries).

Sub-pathway: precorrin-2 from uroporphyrinogen III
Step 1 of 1: uroporphyrinogen-III C-methyltransferase (EC 2.1.1.107); precorrin-2 dehydrogenase (EC 1.3.1.76); sirohydrochlorin ferrochelatase (EC 4.99.1.4). Genes: cobA (H7995_06545, A0A7X1GBP0)
  uroporphyrinogen III + 2 S-adenosyl-L-methionine = precorrin-2 + 2 S-adenosyl-L-homocysteine + H(+) [RHEA:32459]
  precorrin-2 + NAD(+) = sirohydrochlorin + NADH + 2 H(+) [RHEA:15613]
  siroheme + 2 H(+) = sirohydrochlorin + Fe(2+) [RHEA:24360]

Not placed at a step:
Other members. Genes: cobA (H7995_07480, A0A7X1GBW7)
